Organism: Ancylobacter rudongensis. Proteins placed by automatic annotation (unreviewed entries).

Sub-pathway: L-tryptophan from chorismate
Step 1 of 5: anthranilate synthase (EC 4.1.3.27). Genes: trpE (SAMN05660859_1087, A0A1G4QBH0)
  chorismate + L-glutamine = anthranilate + pyruvate + L-glutamate + H(+) [RHEA:21732]
Step 2 of 5: anthranilate phosphoribosyltransferase (EC 2.4.2.18). Genes: trpD (SAMN05660859_1085, A0A1G4QBD9)
  N-(5-phospho-beta-D-ribosyl)anthranilate + diphosphate = 5-phospho-alpha-D-ribose 1-diphosphate + anthranilate [RHEA:11768]
Step 3 of 5: phosphoribosylanthranilate isomerase (EC 5.3.1.24). Genes: trpF (SAMN05660859_2380, A0A1G4SPH5)
  N-(5-phospho-beta-D-ribosyl)anthranilate = 1-(2-carboxyphenylamino)-1-deoxy-D-ribulose 5-phosphate [RHEA:21540]
Step 4 of 5: indole-3-glycerol-phosphate synthase (EC 4.1.1.48). Genes: trpC (SAMN05660859_1084, A0A1G4QB77)
  1-(2-carboxyphenylamino)-1-deoxy-D-ribulose 5-phosphate + H(+) = (1S,2R)-1-C-(indol-3-yl)glycerol 3-phosphate + CO2 + H2O [RHEA:23476]
Step 5 of 5: tryptophan synthase (EC 4.2.1.20). Genes: trpB (SAMN05660859_2381, A0A1G4SP95), trpA (SAMN05660859_2382, A0A1G4SR15)
  (1S,2R)-1-C-(indol-3-yl)glycerol 3-phosphate + L-serine = D-glyceraldehyde 3-phosphate + L-tryptophan + H2O [RHEA:10532]

Pathway: L-tryptophan biosynthesis (amino-acid biosynthesis) in Ancylobacter rudongensis.
